# Systemic lupus erythematosus - Dipodomys merriami (Merriam's kangaroo rat)
KEGG pathway dmer05322
Organism: Dipodomys merriami (Merriam's kangaroo rat) (Eukaryotes > Animals > Mammals > Rodents)
Genes are placed on KEGG's reference pathway by orthology. The organism may not use every step.
Only part of this genome's gene assignments is listed here.
Class: Human Diseases > Immune disease

## Interactions and regulation (reference wiring, genes placed by orthology)
  Key: -> activation, -| inhibition, => induced expression, =| repressed expression, --- binding, -+- dissociation, ..> indirect effect, -/- lost interaction, ... state change.
  C1qb -> the complex of C4a + C2
  the complex of C4a + C2 -> C3
  Cd80/Cd86 -> Cd28
  Cd40lg -> Cd40

## Genes
  138817863: leukocyte elastase [K01327; EC 3.4.21.37]
  C2 (138828219): complement component 2 [K01332; EC 3.4.21.43]
  Tnf (138827774): (RefSeq) tumor necrosis factor [K03156]
  Cd40 (138805238): (RefSeq) tumor necrosis factor receptor superfamily member 5 isoform X1 [K03160]
  Cd40lg (138839331): (RefSeq) CD40 ligand [K03161]
  C1qb (138838326): complement C1q subcomponent subunit B [K03987]
  C4a (138828213): complement component 4 [K03989]
  C3 (138817686): complement component 3 [K03990]
  138803184: complement component 5 [K03994]
  C5 (138820830): complement component 5 [K03994]
  C6 (138840754): complement component 6 [K03995]
  C7 (138840751): complement component 7 [K03996]
  C8a (138803231): complement component 8 subunit alpha [K03997]
  C8b (138803308): complement component 8 subunit beta [K03998]
  C8g (138822328): complement component 8 subunit gamma [K03999]
  C9 (138840743): complement component 9 [K04000]
  Ifng (138837762): (RefSeq) interferon gamma [K04687]
  Grin2a (138814544): glutamate receptor ionotropic, NMDA 2A [K05209]
  Cd80 (138832338): CD80 antigen [K05412]
  Cd86 (138832310): CD86 antigen [K05413]
  Il10 (138841016): (RefSeq) interleukin-10 isoform X1 [K05443]
  Actn1 (138833095): alpha-actinin-1 isoform X1 [K05699]
  138812202: low affinity immunoglobulin gamma Fc receptor III [K06463]
  Cd28 (138824704): CD28 antigen [K06470]
  138812110: low affinity immunoglobulin gamma Fc receptor II-a [K06472]
  138827300: high affinity immunoglobulin gamma Fc receptor I [K06498]
  Fcgr1a (138827451): high affinity immunoglobulin gamma Fc receptor I [K06498]
  138828181: HLA class II histocompatibility antigen, DO alpha chain [K06752]
  138828193: H-2 class II histocompatibility antigen, E-S beta chain-like isoform X1 [K06752]
  Trim21 (138836455): tripartite motif-containing protein 21 [K10651; EC 2.3.2.27]
  Snrpb (138816812): small nuclear ribonucleoprotein B and B' [K11086]
  Snrpd1 (138832090): small nuclear ribonucleoprotein D1 [K11087]
  Snrpd3 (138808335): small nuclear ribonucleoprotein D3 [K11088]
  Ro60 (138841222): 60 kDa SS-A/Ro ribonucleoprotein [K11089]
  Ssb (138826178): lupus La protein [K11090]
  138807791: core histone macro-H2A.1 isoform X1 [K11251]
  H2ac25 (138808126): histone H2A type 3 [K11251]
  138810786: histone H2AX [K11251]
  138827456: histone H2A type 2-A [K11251]
  H2ac12 (138827829): histone H2A type 1-H [K11251]
  138827847: histone H2A type 1-B [K11251]
  H2al3 (138839663): histone H2A-like 3 [K11251]
  138828341: histone H2B type 1-C/E/F/G/I [K11252]
  138828374: histone H2B type 1-B [K11252]
  138827848: histone H3 [K11253]
  H3c1 (138827853): histone H3.1 [K11253]
  138828372: histone H3 [K11253]
  138804021: histone H4 [K11254]
